Pentose phosphate pathway in Luteimicrobium xylanilyticum

Class: Carbohydrate degradation. Proteins placed by automatic annotation (unreviewed entries).

Sub-pathway: D-glyceraldehyde 3-phosphate and beta-D-fructose 6-phosphate from D-ribose 5-phosphate and D-xylulose 5-phosphate (non-oxidative stage)
Step 2 of 3: transaldolase (EC 2.2.1.2). Genes: talA (KDY119_01745, A0A5P9Q9X5)
  D-sedoheptulose 7-phosphate + D-glyceraldehyde 3-phosphate = D-erythrose 4-phosphate + beta-D-fructose 6-phosphate [RHEA:17053]

Sub-pathway: D-ribulose 5-phosphate from D-glucose 6-phosphate (oxidative stage)
Step 1 of 3: glucose-6-phosphate dehydrogenase (NADP(+)) (EC 1.1.1.49); glucose-6-phosphate dehydrogenase [NAD(P)(+)] (EC 1.1.1.363). Genes: g6pD (KDY119_01744, A0A5P9Q9V3)
  D-glucose 6-phosphate + NADP(+) = 6-phospho-D-glucono-1,5-lactone + NADPH + H(+) [RHEA:15841]
Step 2 of 3: 6-phosphogluconolactonase (EC 3.1.1.31). Genes: pgl (KDY119_01742, A0A5P9Q9V4)
  6-phospho-D-glucono-1,5-lactone + H2O = 6-phospho-D-gluconate + H(+) [RHEA:12556]
Step 3 of 3: phosphogluconate dehydrogenase (NADP(+)-dependent, decarboxylating) (EC 1.1.1.44). Genes: gntZ (KDY119_01946, A0A5P9QBD1)
  6-phospho-D-gluconate + NADP(+) = D-ribulose 5-phosphate + CO2 + NADPH [RHEA:10116]
